Lysine metabolism in Sediminibacterium ginsengisoli DSM 22335
Subsystem of EMBL GEMs Sediminibacterium ginsengisoli DSM 22335, a genome-scale metabolic model of Sediminibacterium ginsengisoli DSM 22335. It holds 16 reactions and 8 genes.
The model file names no subsystems; reactions are grouped by the subsystem or pathway that their identifiers have in BiGG, VMH, KEGG or MetaCyc, so a group may be only a fragment of its pathway.

- L-Lysine + O2 -> CO2 + H+ + H2O + 5-Aminopentanamide in the cytosol. Lysine oxygenase (EC 1.13.12.2), no gene assigned.
- H2O + 5-Aminopentanamide -> 5-Aminopentanoate + Ammonia in the cytosol. APENTAMAH (EC 3.5.1.30), encoded by WP_078830774.1.
- 2-Oxoglutarate + 5-Aminopentanoate <-> L-Glutamate + 5-Oxopentanoate in the cytosol. 5-aminopentanoate:2-oxoglutarate aminotransferase (EC 2.6.1.48), no gene assigned.
- L-Glutamate + 2 Oxoadipate <-> 2-Oxoglutarate + L 2 Aminoadipate in the cytosol. 2 aminoadipate transaminase (EC 2.6.1.39), no gene assigned.
- H2O + NAD+ + 5-Oxopentanoate -> 2 H+ + NADH + Glutarate in the cytosol. Glutarate-semialdehyde:NAD+ oxidoreductase (EC 1.2.1.20), encoded by WP_078832058.1.
- ATP + CoA + Glutarate -> ADP + Phosphate + Glutaryl-CoA in the cytosol. Glutaryl-CoA synthetase (EC 6.2.1.6), encoded by WP_078831811.1.
- FAD + H+ + Glutaryl-CoA -> Crotonoyl-CoA + CO2 + FADH2 in the cytosol. Glutaryl-CoA dehydrogenase (citosol) (EC 1.3.99.7), encoded by WP_078830421.1.
- L-Lysine <-> D-Lysine in the cytosol. Lysine racemase (EC 5.1.1.9), no gene assigned.
- Pyruvate + D-Lysine <-> D-Alanine + 6-Amino-2-oxohexanoate in the cytosol. D Lysinepyruvate aminotransferase, no gene assigned.
- 6-Amino-2-oxohexanoate <-> H2O + Delta1-Piperideine-2-carboxylate in the cytosol. PPD2CSPp spontaneous cyclization reaction, no gene assigned.
- H+ + NADPH + Delta1-Piperideine-2-carboxylate -> NADP+ + L-Pipecolate in the cytosol. L PipecolateNADP 2 oxidoreductase (EC 1.5.1.21), no gene assigned.
- O2 + L-Pipecolate -> H+ + Hydrogen peroxide + 2,3,4,5-Tetrahydropyridine-2-carboxylate in the cytosol. L Pipecolateoxygen 1 6 oxidoreductase (EC 1.5.3.7), encoded by WP_078831868.1.
- H+ + H2O + 2,3,4,5-Tetrahydropyridine-2-carboxylate <-> L 2 Aminoadipate 6 semialdehyde in the cytosol. AAPSAS (EC 1.2.1.31, 1.4.1.18), no gene assigned.
- H2O + NAD+ + L 2 Aminoadipate 6 semialdehyde -> 2 H+ + NADH + L 2 Aminoadipate in the cytosol. L-aminoadipate-semialdehyde dehydrogenase (NADH) (EC 1.2.1.31), encoded by WP_078830290.1.
- H+ + 2 Oxoadipate + Lipoamide -> CO2 + S-Glutaryldihydrolipoamide in the cytosol. 2 Oxoadipatelipoamde 2 oxidoreductase decarboxylating and acceptor succinylating (EC 1.2.4.2), encoded by WP_078832081.1.
- CoA + S-Glutaryldihydrolipoamide -> Dihydrolipoamide + Glutaryl-CoA in the cytosol. Glutaryl CoAdihydrolipoamide S succinyltransferase (EC 2.3.1.61), encoded by WP_078832082.1.

Genes: WP_078830290.1, WP_078830774.1, WP_078831811.1, WP_078832082.1, WP_078830421.1, WP_078831868.1, WP_078832081.1, WP_078832058.1